# Lysine biosynthesis - Bartonella elizabethae
KEGG pathway bez00300
Organism: Bartonella elizabethae (Prokaryotes > Bacteria > Alphaproteobacteria > Bartonella)
Projected from a reference pathway through KEGG orthologs, so not all of it need apply to this organism.
Class: Metabolism > Amino acid metabolism

Lysine biosynthesis, succinyl-DAP pathway, aspartate => lysine (module M00016, complete in this genome):
(1) L-Aspartate => 4-Phospho-L-aspartate. ATP + L-Aspartate <=> ADP + 4-Phospho-L-aspartate (R00480, EC 2.7.2.4). Catalysed by aspartate kinase: ask (NCTC12898_00255).
(2) 4-Phospho-L-aspartate => L-Aspartate 4-semialdehyde. L-Aspartate 4-semialdehyde + Orthophosphate + NADP+ <=> 4-Phospho-L-aspartate + NADPH + H+ (R02291, EC 1.2.1.11). Catalysed by aspartate-semialdehyde dehydrogenase: asd2 (NCTC12898_01158).
(3) L-Aspartate 4-semialdehyde => (2S,4S)-4-Hydroxy-2,3,4,5-tetrahydrodipicolinate. L-Aspartate 4-semialdehyde + Pyruvate <=> (2S,4S)-4-Hydroxy-2,3,4,5-tetrahydrodipicolinate + H2O (R10147, EC 4.3.3.7). Catalysed by 4-hydroxy-tetrahydrodipicolinate synthase: dapA (NCTC12898_00436).
(4) (2S,4S)-4-Hydroxy-2,3,4,5-tetrahydrodipicolinate => 2,3,4,5-Tetrahydrodipicolinate. 2,3,4,5-Tetrahydrodipicolinate + NAD+ + H2O <=> (2S,4S)-4-Hydroxy-2,3,4,5-tetrahydrodipicolinate + NADH + H+ (R04198, EC 1.17.1.8). Catalysed by 4-hydroxy-tetrahydrodipicolinate reductase: dapB (NCTC12898_01114). Alternatively: 2,3,4,5-Tetrahydrodipicolinate + NADP+ + H2O <=> (2S,4S)-4-Hydroxy-2,3,4,5-tetrahydrodipicolinate + NADPH + H+ (R04199, EC 1.17.1.8). Catalysed by 4-hydroxy-tetrahydrodipicolinate reductase: dapB.
(5) 2,3,4,5-Tetrahydrodipicolinate => N-Succinyl-2-L-amino-6-oxoheptanedioate. Succinyl-CoA + 2,3,4,5-Tetrahydrodipicolinate + H2O <=> CoA + N-Succinyl-2-L-amino-6-oxoheptanedioate (R04365, EC 2.3.1.117). Catalysed by 2,3,4,5-tetrahydropyridine-2,6-dicarboxylate N-succinyltransferase: dapD (NCTC12898_01687).
(6) N-Succinyl-2-L-amino-6-oxoheptanedioate <=> N-Succinyl-LL-2,6-diaminoheptanedioate. N-Succinyl-LL-2,6-diaminoheptanedioate + 2-Oxoglutarate <=> N-Succinyl-2-L-amino-6-oxoheptanedioate + L-Glutamate (R04475, EC 2.6.1.17). Catalysed by acetylornithine/N-succinyldiaminopimelate aminotransferase: aruC (NCTC12898_01722).
(7) N-Succinyl-LL-2,6-diaminoheptanedioate => LL-2,6-Diaminoheptanedioate. N-Succinyl-LL-2,6-diaminoheptanedioate + H2O <=> Succinate + LL-2,6-Diaminoheptanedioate (R02734, EC 3.5.1.18). Catalysed by succinyl-diaminopimelate desuccinylase: dapE_2 (NCTC12898_01669).
(8) LL-2,6-Diaminoheptanedioate <=> meso-2,6-Diaminoheptanedioate (R02735, EC 5.1.1.7). Catalysed by diaminopimelate epimerase: dapF (NCTC12898_01609).
(9) meso-2,6-Diaminoheptanedioate => L-Lysine. meso-2,6-Diaminoheptanedioate <=> L-Lysine + CO2 (R00451, EC 4.1.1.20). Catalysed by diaminopimelate decarboxylase: lysA (NCTC12898_01564).

Further reactions:
- meso-2,6-Diaminoheptanedioate => UDP-N-acetylmuramoyl-L-alanyl-gamma-D-glutamyl-meso-2,6-diaminopimelate. ATP + UDP-N-acetylmuramoyl-L-alanyl-D-glutamate + meso-2,6-Diaminoheptanedioate <=> ADP + Orthophosphate + UDP-N-acetylmuramoyl-L-alanyl-gamma-D-glutamyl-meso-2,6-diaminopimelate (R02788, EC 6.3.2.13). Catalysed by UDP-N-acetylmuramoyl-L-alanyl-D-glutamate--2,6-diaminopimelate ligase: murE (NCTC12898_01035).
- UDP-N-acetylmuramoyl-L-alanyl-gamma-D-glutamyl-meso-2,6-diaminopimelate => UDP-N-acetylmuramoyl-L-alanyl-D-glutamyl-6-carboxy-L-lysyl-D-alanyl-D-alanine. ATP + UDP-N-acetylmuramoyl-L-alanyl-gamma-D-glutamyl-meso-2,6-diaminopimelate + D-Alanyl-D-alanine <=> ADP + Orthophosphate + UDP-N-acetylmuramoyl-L-alanyl-D-glutamyl-6-carboxy-L-lysyl-D-alanyl-D-alanine (R04617, EC 6.3.2.10). Catalysed by UDP-N-acetylmuramoyl-tripeptide--D-alanyl-D-alanine ligase: murF (NCTC12898_01034).
- L-Homoserine <=> L-Aspartate 4-semialdehyde. L-Homoserine + NAD+ <=> L-Aspartate 4-semialdehyde + NADH + H+ (R01773, EC 1.1.1.3). Catalysed by homoserine dehydrogenase: hom (NCTC12898_00583).
- L-Homoserine <=> L-Aspartate 4-semialdehyde. L-Homoserine + NADP+ <=> L-Aspartate 4-semialdehyde + NADPH + H+ (R01775, EC 1.1.1.3). Catalysed by homoserine dehydrogenase: hom.

Modules complete in this genome:
- Lysine biosynthesis, succinyl-DAP pathway, aspartate => lysine (M00016)
